Cell wall organisation > hemicellulose > heteromannan > biosynthesis > mannan synthase activities > mannan synthase (CSLA)
Utricularia gibba, MapMan bin assignment (PLAZA 5.0)

Identifier: 21.2.3.1.1.1
Parent bin: Cell wall organisation > hemicellulose > heteromannan > biosynthesis > mannan synthase activities

Genes assigned to this bin (3):
- unitig_0.g1494
- unitig_736.g22400
- unitig_747.g21966
